AGORA2 Mycobacterium abscessus subsp bolletii BD: Benzoate degradation
Organism: Mycobacterium abscessus subsp bolletii BD
4 reactions and 5 genes.
Reactions are grouped by the subsystem they have in other AGORA2 strains.

- benzoate + H+ + NADH + O2 → cis-1,2-dihydroxycyclohexa-3,5-diene-1-carboxylate + NAD+ in the cytoplasm. benzoate 1,2-dioxygenase (EC 1.14.12.10), encoded by Mycobacterium_abscessus_subsp_bolletii_BD__.RAST.CDS.1030.
- benzoate + H+ + NADPH + O2 → cis-1,2-dihydroxycyclohexa-3,5-diene-1-carboxylate + NADP+ in the cytoplasm. Benzoate 1,2-dioxygenase, NADP (EC 1.14.12.10), encoded by Mycobacterium_abscessus_subsp_bolletii_BD__.RAST.CDS.1030.
- 5-Oxo-4,5-dihydrofuran-2-acetate + H2O → 3-Oxoadipate + H+ in the cytoplasm. 3-oxoadipate enol-lactone hydrolase (EC 3.1.1.24), encoded by Mycobacterium_abscessus_subsp_bolletii_BD__.RAST.CDS.3928 or Mycobacterium_abscessus_subsp_bolletii_BD__.RAST.CDS.333 or Mycobacterium_abscessus_subsp_bolletii_BD__.RAST.CDS.3926.
- 2-Carboxy-2,5-dihydro-5-oxofuran-2-acetate ⇌ 3-Carboxy-cis,cis-muconate + H+ in the cytoplasm. 2-Carboxy-2,5-dihydro-5-oxofuran-2-acetate lyase (decyclizing) (EC 5.5.1.2), encoded by Mycobacterium_abscessus_subsp_bolletii_BD__.RAST.CDS.278.